# SEMA6C
Organism: Bos taurus

Receptors in cell-cell communication lists:
NRCAM: listed by ConnectomeDB2025; inferred from the human pair; PMID 22632726
PLXNA1: listed by ConnectomeDB2025; inferred from the human pair; PMID 17145500, 22632726